# F511_10178 targets (part 1 of 2)

Organism: Dorcoceras hygrometricum
Source: PlantRegMap
Method: promoter scan with the factor's binding motif, no further support

Genes with the motif in their promoter (3209):
F511_07671, F511_08560, F511_42886, F511_32558, F511_20938, F511_10593, F511_03255, F511_04824, F511_32065, F511_35658, F511_11494, F511_41070, F511_12059, F511_34614, F511_40798, F511_27670, F511_00487, F511_25946, F511_43519, F511_27840, F511_29313, F511_14185, F511_41621, F511_17664, F511_44180,
F511_06100, F511_41843, F511_27535, F511_00202, F511_30470, F511_04544, F511_36853, F511_18849, F511_35544, F511_13457, F511_14219, F511_14217, F511_18829, F511_03430, F511_18087, F511_33385, F511_09643, F511_02776, F511_02771, F511_25464, F511_01639, F511_03751, F511_26194, F511_06096, F511_17637,
F511_45971, F511_00018, F511_30116, F511_27491, F511_05409, F511_35733, F511_14413, F511_15002, F511_18097, F511_03001, F511_14027, F511_25102, F511_11535, F511_39776, F511_43469, F511_19866, F511_09280, F511_01116, F511_26577, F511_19149, F511_12531, F511_16253, F511_18911, F511_43524, F511_30419,
F511_14328, F511_06415, F511_06645, F511_00044, F511_17982, F511_07559, F511_18058, F511_00515, F511_04569, F511_41767, F511_30357, F511_20287, F511_04704, F511_04826, F511_37010, F511_19715, F511_06626, F511_43338, F511_27902, F511_34523, F511_08799, F511_39690, F511_28080, F511_04505, F511_31948,
F511_35201, F511_34563, F511_29826, F511_27258, F511_28203, F511_25756, F511_16446, F511_15854, F511_06563, F511_23790, F511_26022, F511_24738, F511_37647, F511_34679, F511_35359, F511_36711, F511_10428, F511_14243, F511_04758, F511_35672, F511_02250, F511_29175, F511_20916, F511_30530, F511_02059,
F511_20184, F511_20039, F511_17624, F511_34543, F511_30355, F511_18390, F511_30056, F511_38159, F511_19753, F511_09293, F511_25328, F511_07797, F511_03831, F511_10318, F511_20875, F511_22304, F511_06018, F511_44063, F511_28021, F511_08442, F511_43850, F511_31620, F511_32115, F511_40169, F511_27645,
F511_35678, F511_11444, F511_28132, F511_43820, F511_38108, F511_24069, F511_12723, F511_44725, F511_05022, F511_42921, F511_29057, F511_05014, F511_29544, F511_14424, F511_19693, F511_29619, F511_18376, F511_20625, F511_24955, F511_04558, F511_30217, F511_25626, F511_01021, F511_33239, F511_16679,
F511_39176, F511_18160, F511_07861, F511_10494, F511_26710, F511_11547, F511_43036, F511_15959, F511_14074, F511_03108, F511_15078, F511_10091, F511_13671, F511_23077, F511_13434, F511_10587, F511_07128, F511_29411, F511_06681, F511_06735, F511_34949, F511_00224, F511_04213, F511_12006, F511_06426,
F511_00656, F511_14370, F511_26140, F511_40088, F511_13531, F511_31549, F511_07626, F511_25406, F511_04180, F511_21641, F511_02207, F511_21422, F511_11619, F511_07885, F511_11910, F511_16648, F511_23898, F511_25859, F511_16790, F511_20963, F511_37618, F511_21248, F511_32737, F511_27233, F511_02751,
F511_04423, F511_01417, F511_03602, F511_15297, F511_01366, F511_08282, F511_05068, F511_05231, F511_44950, F511_05593, F511_07794, F511_35886, F511_00306, F511_22586, F511_10447, F511_14028, F511_22351, F511_02865, F511_11841, F511_15878, F511_33889, F511_06373, F511_03031, F511_44685, F511_12800,
F511_21321, F511_08413, F511_03757, F511_03092, F511_11749, F511_29854, F511_14390, F511_01496, F511_22489, F511_18804, F511_39341, F511_33093, F511_39091, F511_24118, F511_21488, F511_31214, F511_27300, F511_03316, F511_10465, F511_01538, F511_02817, F511_32128, F511_14233, F511_32886, F511_01557,
F511_16505, F511_30288, F511_29741, F511_00613, F511_05915, F511_18727, F511_26997, F511_28198, F511_06545, F511_42902, F511_44563, F511_45417, F511_06057, F511_06481, F511_22026, F511_26738, F511_15074, F511_27845, F511_24709, F511_09924, F511_31384, F511_25598, F511_07197, F511_26299, F511_38353,
F511_10327, F511_21352, F511_07743, F511_35267, F511_19793, F511_30468, F511_24618, F511_38539, F511_26156, F511_08625, F511_28107, F511_45209, F511_21892, F511_23542, F511_01076, F511_35963, F511_37975, F511_35848, F511_29867, F511_36873, F511_07414, F511_31471, F511_29462, F511_02588, F511_43541,
F511_08151, F511_06527, F511_26728, F511_24874, F511_01968, F511_06646, F511_16126, F511_18636, F511_00201, F511_24783, F511_20532, F511_13534, F511_02191, F511_01957, F511_27506, F511_02078, F511_27430, F511_28224, F511_44924, F511_14373, F511_11829, F511_27520, F511_27726, F511_03813, F511_39939,
F511_11820, F511_32904, F511_28268, F511_22128, F511_39913, F511_23778, F511_42885, F511_09790, F511_31902, F511_16682, F511_28773, F511_29435, F511_05359, F511_28809, F511_20670, F511_20491, F511_16159, F511_02964, F511_35396, F511_24581, F511_30428, F511_04530, F511_11283, F511_28418, F511_43600,
F511_00079, F511_04527, F511_08566, F511_17402, F511_32964, F511_01357, F511_21299, F511_30618, F511_44260, F511_22125, F511_00207, F511_37995, F511_16173, F511_31183, F511_01442, F511_02292, F511_17636, F511_00458, F511_13248, F511_32603, F511_38862, F511_12626, F511_15900, F511_03059, F511_36892,
F511_21566, F511_25976, F511_09866, F511_19655, F511_03168, F511_35540, F511_15509, F511_00240, F511_02226, F511_00811, F511_29889, F511_21993, F511_08923, F511_25523, F511_05573, F511_20123, F511_20658, F511_22808, F511_42979, F511_03121, F511_30891, F511_12206, F511_07206, F511_09493, F511_36896,
F511_16494, F511_36830, F511_03278, F511_33074, F511_08325, F511_07656, F511_00265, F511_02324, F511_28591, F511_21304, F511_00139, F511_28567, F511_36964, F511_16590, F511_03990, F511_41065, F511_39546, F511_01653, F511_36037, F511_41775, F511_29799, F511_23237, F511_26355, F511_06692, F511_10181,
F511_18399, F511_26727, F511_13693, F511_04057, F511_22833, F511_24229, F511_21602, F511_09430, F511_13275, F511_45395, F511_18113, F511_22119, F511_41792, F511_42388, F511_00381, F511_24593, F511_44559, F511_15506, F511_25091, F511_41672, F511_34054, F511_09353, F511_03228, F511_05026, F511_22109,
F511_20171, F511_31837, F511_21388, F511_23469, F511_03150, F511_05219, F511_06774, F511_05367, F511_41588, F511_22676, F511_20036, F511_06085, F511_00031, F511_11650, F511_47009, F511_26590, F511_02889, F511_02308, F511_12390, F511_12158, F511_11753, F511_30163, F511_31892, F511_30053, F511_16787,
F511_03393, F511_37158, F511_23230, F511_34524, F511_39704, F511_10400, F511_05151, F511_40792, F511_42601, F511_20001, F511_43495, F511_03258, F511_34000, F511_26779, F511_21936, F511_01403, F511_26708, F511_34762, F511_26581, F511_11189, F511_38481, F511_01628, F511_37999, F511_10293, F511_04068,
F511_23888, F511_24680, F511_20198, F511_11637, F511_31121, F511_19191, F511_00093, F511_04377, F511_07677, F511_36771, F511_20972, F511_04143, F511_37262, F511_13814, F511_30168, F511_02791, F511_35805, F511_39831, F511_34304, F511_22559, F511_07280, F511_33991, F511_29456, F511_05455, F511_28541,
F511_08549, F511_35569, F511_40058, F511_28896, F511_18301, F511_05964, F511_18190, F511_10936, F511_39243, F511_34906, F511_34532, F511_05934, F511_36529, F511_08716, F511_35511, F511_11418, F511_38808, F511_26702, F511_33321, F511_00570, F511_15978, F511_00028, F511_09471, F511_40503, F511_33483,
F511_16450, F511_05726, F511_05602, F511_18782, F511_01258, F511_15067, F511_16650, F511_10498, F511_21393, F511_05248, F511_36765, F511_23056, F511_43264, F511_23732, F511_05071, F511_02492, F511_12515, F511_30172, F511_31249, F511_21182, F511_32588, F511_16020, F511_08903, F511_02558, F511_12917,
F511_24004, F511_33638, F511_21767, F511_22519, F511_36185, F511_19395, F511_26471, F511_17634, F511_32075, F511_04159, F511_10902, F511_43950, F511_31621, F511_07708, F511_11470, F511_07399, F511_35326, F511_24071, F511_01915, F511_29560, F511_37140, F511_00684, F511_00033, F511_23022, F511_06743,
F511_06266, F511_34371, F511_22705, F511_09012, F511_28539, F511_20910, F511_37016, F511_15077, F511_24251, F511_31584, F511_01956, F511_11394, F511_40613, F511_29659, F511_09439, F511_05203, F511_20268, F511_00241, F511_17678, F511_27676, F511_33820, F511_00407, F511_26980, F511_12167, F511_24161,
F511_40575, F511_26969, F511_19011, F511_23083, F511_10804, F511_36669, F511_05500, F511_14015, F511_01196, F511_04714, F511_27623, F511_42674, F511_25103, F511_22039, F511_06121, F511_10660, F511_27925, F511_46014, F511_03321, F511_40456, F511_22532, F511_05031, F511_00089, F511_39065, F511_01602,
F511_18668, F511_11861, F511_02045, F511_01890, F511_41162, F511_00423, F511_19378, F511_10206, F511_00930, F511_00870, F511_02775, F511_35207, F511_17917, F511_07582, F511_39399, F511_21590, F511_41691, F511_42297, F511_38639, F511_08486, F511_23653, F511_23232, F511_12849, F511_45992, F511_06222,
F511_47325, F511_10497, F511_14200, F511_10645, F511_19497, F511_37877, F511_37780, F511_11076, F511_00723, F511_39272, F511_12526, F511_21116, F511_23930, F511_02925, F511_14158, F511_04794, F511_16108, F511_18251, F511_24939, F511_08657, F511_01147, F511_20187, F511_33623, F511_14766, F511_22348,
F511_03595, F511_25473, F511_00655, F511_13863, F511_13226, F511_09845, F511_00696, F511_30728, F511_36268, F511_25733, F511_42373, F511_06777, F511_36794, F511_00628, F511_35701, F511_21973, F511_31805, F511_29579, F511_00779, F511_20736, F511_26249, F511_30767, F511_06236, F511_21902, F511_12762,
F511_46437, F511_41950, F511_04629, F511_06887, F511_09312, F511_28722, F511_20996, F511_07579, F511_25908, F511_06231, F511_06226, F511_43678, F511_25135, F511_07275, F511_41555, F511_20606, F511_13502, F511_30693, F511_39814, F511_01005, F511_10042, F511_06909, F511_16145, F511_01103, F511_07198,
F511_09228, F511_02608, F511_12799, F511_11433, F511_04712, F511_41891, F511_18377, F511_41651, F511_23463, F511_39882, F511_35745, F511_23573, F511_09783, F511_13817, F511_03308, F511_14361, F511_36932, F511_16680, F511_42568, F511_24737, F511_23371, F511_02473, F511_06593, F511_06137, F511_15527,
F511_33919, F511_21713, F511_10283, F511_17138, F511_17705, F511_13528, F511_13108, F511_27273, F511_33478, F511_31960, F511_44544, F511_08980, F511_22160, F511_21972, F511_12064, F511_15263, F511_04843, F511_23631, F511_27259, F511_09193, F511_05137, F511_11584, F511_23662, F511_43262, F511_20640,
F511_39603, F511_15218, F511_03090, F511_01070, F511_23254, F511_03535, F511_06109, F511_33185, F511_37051, F511_44181, F511_02636, F511_39267, F511_15318, F511_01718, F511_21041, F511_32069, F511_01068, F511_12965, F511_09800, F511_37698, F511_21492, F511_42997, F511_01855, F511_19541, F511_08315,
F511_15104, F511_00447, F511_39908, F511_15525, F511_07795, F511_07210, F511_13996, F511_13280, F511_31742, F511_27805, F511_32208, F511_05213, F511_21576, F511_11479, F511_24852, F511_34795, F511_03403, F511_11449, F511_25237, F511_01293, F511_07022, F511_29682, F511_36195, F511_26382, F511_18573,
F511_15264, F511_33113, F511_36851, F511_02559, F511_29335, F511_41527, F511_25835, F511_42087, F511_21516, F511_23073, F511_06736, F511_11689, F511_06625, F511_26999, F511_14387, F511_11878, F511_00892, F511_41174, F511_16674, F511_44698, F511_17895, F511_06876, F511_40239, F511_12101, F511_12640,
F511_42083, F511_20600, F511_10228, F511_33855, F511_14426, F511_42561, F511_30071, F511_03549, F511_05711, F511_00445, F511_06349, F511_12990, F511_09265, F511_12109, F511_05034, F511_31529, F511_38549, F511_34419, F511_07701, F511_27099, F511_20119, F511_17625, F511_07397, F511_33913, F511_43097,
F511_22217, F511_05431, F511_30584, F511_25981, F511_16255, F511_45040, F511_38468, F511_32830, F511_07525, F511_36013, F511_40366, F511_04045, F511_04686, F511_25636, F511_07847, F511_02048, F511_17195, F511_11765, F511_32882, F511_36384, F511_18496, F511_01535, F511_06218, F511_00034, F511_09969,
F511_21599, F511_10279, F511_38551, F511_05991, F511_20363, F511_02236, F511_14739, F511_00379, F511_00777, F511_00113, F511_26837, F511_13008, F511_25026, F511_07616, F511_38162, F511_21575, F511_43637, F511_14372, F511_16744, F511_06246, F511_13710, F511_00396, F511_28655, F511_36963, F511_28419,
F511_09733, F511_17236, F511_38403, F511_20781, F511_08634, F511_03044, F511_21397, F511_12076, F511_30982, F511_21664, F511_27781, F511_00637, F511_38160, F511_01013, F511_26591, F511_01837, F511_35160, F511_17386, F511_06838, F511_30243, F511_42965, F511_08776, F511_07028, F511_14098, F511_44772,
F511_28169, F511_19363, F511_42903, F511_18114, F511_14962, F511_13470, F511_24226, F511_27352, F511_06395, F511_08588, F511_26193, F511_36476, F511_39682, F511_27303, F511_29481, F511_15608, F511_42694, F511_46173, F511_14765, F511_20820, F511_42115, F511_02880, F511_40165, F511_05172, F511_06476,
F511_35751, F511_24070, F511_15999, F511_30954, F511_27169, F511_20715, F511_33600, F511_04727, F511_40454, F511_04380, F511_03297, F511_35674, F511_21067, F511_35191, F511_19557, F511_02320, F511_01614, F511_23615, F511_31877, F511_36321, F511_07346, F511_02543, F511_23594, F511_08440, F511_26153,
F511_34186, F511_01248, F511_03257, F511_09714, F511_18271, F511_24714, F511_41783, F511_02806, F511_18992, F511_17711, F511_38398, F511_34774, F511_13660, F511_30331, F511_01749, F511_40249, F511_19950, F511_30881, F511_15630, F511_38068, F511_27756, F511_21429, F511_29282, F511_02911, F511_41000,
F511_06499, F511_00908, F511_07332, F511_03224, F511_34860, F511_33267, F511_41610, F511_32403, F511_32686, F511_27100, F511_24469, F511_15239, F511_03986, F511_02803, F511_34962, F511_05988, F511_31956, F511_11843, F511_13060, F511_41762, F511_35924, F511_32210, F511_09830, F511_22136, F511_23722,
F511_37347, F511_10079, F511_00468, F511_16577, F511_12185, F511_10259, F511_33766, F511_06363, F511_06164, F511_33650, F511_06889, F511_10592, F511_37082, F511_08847, F511_36229, F511_07109, F511_17791, F511_18673, F511_20882, F511_07057, F511_01797, F511_41448, F511_41713, F511_07918, F511_41643,
F511_34294, F511_08943, F511_22746, F511_11181, F511_25363, F511_04847, F511_10468, F511_19682, F511_42695, F511_18958, F511_36672, F511_09897, F511_45644, F511_30434, F511_18481, F511_29577, F511_39930, F511_11427, F511_13728, F511_36023, F511_11332, F511_18648, F511_24942, F511_13899, F511_16847,
F511_01240, F511_00593, F511_01199, F511_00493, F511_18961, F511_00766, F511_20967, F511_19134, F511_26529, F511_25001, F511_00352, F511_18586, F511_01932, F511_19301, F511_38718, F511_11533, F511_08272, F511_37211, F511_34190, F511_25480, F511_17904, F511_07117, F511_32464, F511_33843, F511_08169,
F511_07758, F511_10630, F511_07024, F511_33450, F511_10006, F511_03344, F511_05250, F511_01769, F511_29407, F511_09440, F511_27097, F511_02833, F511_15944, F511_02970, F511_25504, F511_03722, F511_00787, F511_02298, F511_17266, F511_03076, F511_44385, F511_03684, F511_42621, F511_02959, F511_03080,
F511_19736, F511_27579, F511_18770, F511_03280, F511_46691, F511_34519, F511_29630, F511_04050, F511_18026, F511_05801, F511_42266, F511_08183, F511_24491, F511_01637, F511_36028, F511_03041, F511_11117, F511_06501, F511_44259, F511_03024, F511_28542, F511_10907, F511_06338, F511_04914, F511_42339,
F511_06374, F511_01440, F511_44066, F511_01525, F511_16617, F511_01791, F511_18628, F511_44486, F511_10185, F511_06273, F511_00659, F511_16147, F511_44446, F511_00420, F511_40823, F511_30082, F511_11397, F511_38205, F511_39858, F511_20932, F511_00745, F511_03819, F511_17537, F511_14587, F511_41892,
F511_03851, F511_17531, F511_10626, F511_38155, F511_07944, F511_23122, F511_11840, F511_15967, F511_43065, F511_42636, F511_13791, F511_07495, F511_20757, F511_29893, F511_39675, F511_14596, F511_14427, F511_21879, F511_29536, F511_06528, F511_03762, F511_32246, F511_15738, F511_31053, F511_30389,
F511_39449, F511_09224, F511_11962, F511_27850, F511_18014, F511_37020, F511_32052, F511_01207, F511_28756, F511_24650, F511_02626, F511_09033, F511_01286, F511_36879, F511_09099, F511_13317, F511_37201, F511_23762, F511_26629, F511_45157, F511_46054, F511_20515, F511_21792, F511_00372, F511_01317,
F511_37480, F511_01433, F511_05694, F511_42119, F511_23070, F511_22276, F511_26665, F511_41743, F511_02074, F511_37641, F511_02270, F511_42569, F511_30764, F511_28106, F511_32709, F511_13921, F511_40830, F511_01003, F511_36029, F511_09726, F511_01724, F511_44597, F511_25400, F511_15049, F511_04639,
F511_26582, F511_29399, F511_35296, F511_08739, F511_40472, F511_32068, F511_10624, F511_42338, F511_02541, F511_13538, F511_38222, F511_30661, F511_16950, F511_17404, F511_10619, F511_10065, F511_01727, F511_17651, F511_28225, F511_39330, F511_15479, F511_22281, F511_12369, F511_38431, F511_09441,
F511_41438, F511_13802, F511_10467, F511_15735, F511_14634, F511_37757, F511_01468, F511_07878, F511_22700, F511_04903, F511_25994, F511_33660, F511_21696, F511_12225, F511_07917, F511_24045, F511_26411, F511_35183, F511_13652, F511_01132, F511_07175, F511_00072, F511_14107, F511_40486, F511_14628,
F511_06744, F511_33083, F511_14502, F511_05816, F511_00899, F511_16230, F511_40029, F511_39466, F511_11448, F511_21714, F511_05332, F511_41636, F511_08643, F511_29010, F511_09526, F511_26296, F511_07359, F511_09766, F511_11100, F511_12068, F511_28579, F511_04531, F511_27553, F511_05511, F511_11496,
F511_29507, F511_30733, F511_10644, F511_34544, F511_20238, F511_33112, F511_21924, F511_38864, F511_43486, F511_17014, F511_29796, F511_36383, F511_25800, F511_17428, F511_25337, F511_09967, F511_12204, F511_04837, F511_32583, F511_06796, F511_00216, F511_27298, F511_34317, F511_12892, F511_40775,
F511_15258, F511_30160, F511_35507, F511_16554, F511_06758, F511_01025, F511_26654, F511_35600, F511_19703, F511_19809, F511_15613, F511_06341, F511_42488, F511_11830, F511_08205, F511_36864, F511_43000, F511_03505, F511_00800, F511_21985, F511_02947, F511_05689, F511_15238, F511_04174, F511_27517,
F511_38872, F511_20433, F511_02676, F511_00927, F511_38721, F511_25055, F511_08246, F511_11813, F511_21567, F511_37034, F511_01378, F511_10571, F511_20167, F511_35372, F511_05778, F511_21789, F511_07372, F511_06925, F511_09001, F511_18221, F511_09609, F511_04508, F511_02108, F511_13721, F511_14977,
F511_15075, F511_41526, F511_02885, F511_34756, F511_19337, F511_24810, F511_04028, F511_31282, F511_05791, F511_29325, F511_42185, F511_23556, F511_38692, F511_07387, F511_10138, F511_42562, F511_31774, F511_11497, F511_40596, F511_25181, F511_00726, F511_42619, F511_13787, F511_02912, F511_41135,
F511_00111, F511_39820, F511_18269, F511_18181, F511_18239, F511_20917, F511_16240, F511_35401, F511_14222, F511_03824, F511_23535, F511_40264, F511_04136, F511_19100, F511_29573, F511_28371, F511_14673, F511_43695, F511_18638, F511_30740, F511_26026, F511_01626, F511_28869, F511_04565, F511_35037,
F511_19756, F511_28908, F511_03516, F511_23264, F511_12514, F511_02453, F511_31959, F511_26107, F511_43515, F511_03264, F511_43236, F511_10756, F511_02622, F511_25690, F511_37902, F511_10063, F511_01300, F511_00512, F511_41590, F511_21802, F511_44351, F511_40927, F511_34770, F511_39172, F511_01221,
F511_06938, F511_46174, F511_03205, F511_44145, F511_23520, F511_02474, F511_28587, F511_12293, F511_36053, F511_10661, F511_06405, F511_06622, F511_05796, F511_04027, F511_11053, F511_44300, F511_19341, F511_32054, F511_15904, F511_27540, F511_24130, F511_27976, F511_12757, F511_36675, F511_35702,
F511_24885, F511_03290, F511_08341, F511_11255, F511_05036, F511_04117, F511_11525, F511_21401, F511_17485, F511_20128, F511_34656, F511_07709, F511_15464, F511_31671, F511_20928, F511_35010, F511_15849, F511_18030, F511_00763, F511_28580, F511_23735, F511_36743, F511_02546, F511_02331, F511_22799,
F511_04619, F511_17241, F511_43157, F511_08444, F511_17877, F511_08596, F511_07956, F511_25692, F511_40573, F511_20003, F511_18658, F511_20158, F511_24387, F511_13285, F511_11074, F511_04280, F511_11001, F511_46097, F511_07386, F511_10459, F511_25507, F511_05514, F511_16616, F511_35646, F511_02255
